A KEGG organism pathway
Organism: Mucilaginibacter robiniae (Prokaryotes > Bacteria > Bacteroidota > Mucilaginibacter)
Derived from the reference map by orthology, which does not show that the pathway is active here.

[Reactions]
Benzoyl phosphate => Benzoate. Benzoyl phosphate + H2O <=> Benzoate + Orthophosphate (R01421, EC 3.6.1.7). Catalysed by acylphosphatase: HH214_12990.
Phenol => 4-Hydroxybenzoate. 4-Hydroxybenzoate <=> Phenol + CO2 (R01238, EC 4.1.1.61). Catalysed by flavin prenyltransferase: HH214_19325.
Benzonitrile => Benzoate. Benzonitrile + 2 H2O <=> Benzoate + Ammonia (R05591, EC 3.5.5.1). Catalysed by nitrilase: HH214_14100.
Benzamide => Benzoate. Benzamide + H2O <=> Benzoate + Ammonia (R05590, EC 3.5.1.4). Catalysed by amidase: HH214_01525.

This pathway is Aminobenzoate degradation - Mucilaginibacter robiniae.
KEGG pathway mrob00627
Class: Metabolism > Xenobiotics biodegradation and metabolism
